Biosynthesis of unsaturated fatty acids - Candidatus Megaera endosymbiont of Mesostigma viride
KEGG pathway menm01040
Organism: Candidatus Megaera endosymbiont of Mesostigma viride (Prokaryotes > Bacteria > Alphaproteobacteria > Megaera)
The steps and any description are KEGG's general ones. This genome's genes are matched to them by orthology.
Class: Metabolism > Lipid metabolism

[Reactions]
  Stearoyl-CoA => Oleoyl-CoA. Stearoyl-CoA + 2 Ferrocytochrome b5 + Oxygen + 2 H+ <=> Oleoyl-CoA + 2 Ferricytochrome b5 + 2 H2O (R02222, EC 1.14.19.1). Catalysed by stearoyl-CoA desaturase (Delta-9 desaturase): LF888_03230.
  Palmitoyl-CoA => Palmitoleoyl-CoA. Palmitoyl-CoA + 2 Ferrocytochrome b5 + Oxygen + 2 H+ <=> Palmitoleoyl-CoA + 2 Ferricytochrome b5 + 2 H2O (R12173, EC 1.14.19.1). Catalysed by stearoyl-CoA desaturase (Delta-9 desaturase): LF888_03230.
